Organism: Lolium perenne
Source: MapMan bin assignment (PLAZA 5.0)

Genes assigned to this bin (7):
V3.Lp_chr4_0G16356, V3.Lp_chr4_0G5060, V3.Lp_chr1_0G14190, V3.Lp_chr7_0.1G12572, V3.Lp_chr2_0G14232, V3.Lp_chr5_0G12842, V3.Lp_chr2_0G14242

MapMan bin: Phytohormone action > signalling peptides > CRP (cysteine-rich-peptide) category > GASA/GAST-peptide activity > GASA-precursor polypeptide
Identifier: 11.10.2.1.1
Parent bin: Phytohormone action > signalling peptides > CRP (cysteine-rich-peptide) category > GASA/GAST-peptide activity
